Ligases: forming phosphoric ester bonds (EC 6.5) in the metabolic network rhea_ARCFU of Archaeoglobus fulgidus (strain ATCC 49558 / DSM 4304 / JCM 9628 / NBRC 100126 / VC-16)

- RNA 3'-terminal-phosphate cyclase (ATP): a 3'-end 3'-phospho-ribonucleotide-RNA + ATP <=> a 3'-end 2',3'-cyclophospho-ribonucleotide-RNA + diphosphate + AMP [generic compartment 1]. Genes: rtcA. EC 6.5.1.4
- 3'-phosphate/5'-hydroxy nucleic acid ligase: a 3'-end 3'-phospho-ribonucleotide-RNA + a 5'-end dephospho-ribonucleoside-RNA + GTP <=> GMP + diphosphate + a ribonucleotidyl-ribonucleotide-RNA [generic compartment 1]. Genes: AF_RS04370. EC 6.5.1.8
- 3'-phosphate/5'-hydroxy nucleic acid ligase: a 3'-end 2',3'-cyclophospho-ribonucleotide-RNA + a 5'-end dephospho-ribonucleoside-RNA + GTP + H2O <=> GMP + diphosphate + a ribonucleotidyl-ribonucleotide-RNA [generic compartment 1]. Genes: AF_RS04370. EC 6.5.1.8
